A KEGG organism pathway
Organism: Alterisphingorhabdus coralli (Prokaryotes > Bacteria > Alphaproteobacteria > Alterisphingorhabdus)
The steps and any description are KEGG's general ones. This genome's genes are matched to them by orthology.
Only part of this genome's gene assignments is listed here.

[Reactions]
- 3-Hydroxyanthranilate => Cinnavalininate. 2 3-Hydroxyanthranilate + 4 Oxygen <=> Cinnavalininate + 2 Superoxide + 2 Hydrogen peroxide + 2 H+ (R02670, EC 1.11.1.21). Catalysed by catalase-peroxidase: katG (RB602_00695).
- 2-Oxoadipate => Glutaryl-CoA. 2-Oxoadipate + CoA + NAD+ <=> Glutaryl-CoA + CO2 + NADH + H+ (R01933, EC 1.2.1.-). Catalysed by dihydrolipoyl dehydrogenase: lpdA (RB602_05940), lpdA (RB602_09090); 2-oxoglutarate dehydrogenase E2 component (dihydrolipoamide succinyltransferase): odhB (RB602_05950).
- Acetoacetyl-CoA => Acetyl-CoA. 2 Acetyl-CoA <=> CoA + Acetoacetyl-CoA (R00238, EC 2.3.1.9). Catalysed by acetyl-CoA C-acetyltransferase: RB602_03790, RB602_06085.

This pathway is Tryptophan metabolism - Alterisphingorhabdus coralli.
KEGG pathway acoa00380
Class: Metabolism > Amino acid metabolism
